5-phospho-alpha-D-ribose 1-diphosphate biosynthesis in Enterocloster bolteae 90A9

Class: Metabolic intermediate biosynthesis. Proteins placed by automatic annotation (unreviewed entries).

Member: phosphopentomutase (EC 5.4.2.7). Genes: deoB (HMPREF1085_05364, R0BDI8)
  2-deoxy-alpha-D-ribose 1-phosphate = 2-deoxy-D-ribose 5-phosphate [RHEA:27658]
  alpha-D-ribose 1-phosphate = D-ribose 5-phosphate [RHEA:18793]
